Dimethylallyl diphosphate biosynthesis in Psychrobacter aquaticus CMS 56

Class: Isoprenoid biosynthesis. Proteins placed by automatic annotation (unreviewed entries).

Sub-pathway: dimethylallyl diphosphate from (2E)-4-hydroxy-3-methylbutenyl diphosphate
Step 1 of 1: 4-hydroxy-3-methylbut-2-enyl diphosphate reductase (EC 1.17.7.4). Genes: ispH (M917_0421, U4T9I0)
  isopentenyl diphosphate + 2 oxidized [2Fe-2S]-[ferredoxin] + H2O = (2E)-4-hydroxy-3-methylbut-2-enyl diphosphate + 2 reduced [2Fe-2S]-[ferredoxin] + 2 H(+) [RHEA:24488]
  dimethylallyl diphosphate + 2 oxidized [2Fe-2S]-[ferredoxin] + H2O = (2E)-4-hydroxy-3-methylbut-2-enyl diphosphate + 2 reduced [2Fe-2S]-[ferredoxin] + 2 H(+) [RHEA:24825]
